superpathway of pyrimidine deoxyribonucleoside salvage

Organism: Camellia sinensis
Source: TeaCyc enzyme list, placed on PMN pathways by enzyme name (computationally predicted pathway/genome database)

Reaction steps:
[pyrimidine deoxyribonucleosides salvage]
1. H+ + H2O + 2'-deoxycytidine => 2'-deoxyuridine + ammonium (EC 3.5.4.5; CYTIDEAM-RXN)
   enzyme: deoxycytidine deaminase, encoded by CSS0011012, CSS0013498
2. 2'-deoxyuridine + ATP => H+ + dUMP + ADP (EC 2.7.1.145, 2.7.1.21; DURIDKI-RXN)
   no enzyme is linked to this step in the database
3. a 5,10-methylenetetrahydrofolate + dUMP => dTMP + a 7,8-dihydrofolate (EC 2.1.1.45; THYMIDYLATESYN-RXN)
   enzyme: thymidylate synthase, encoded by CSS0025718, CSS0026357, CSS0009237, CSS0034089
4. thymidine + ATP => H+ + dTMP + ADP (EC 2.7.1.145, 2.7.1.21; THYKI-RXN)
   enzyme: thymidine kinase, encoded by CSS0020136, CSS0042867, CSS0000293, CSS0003824, CSS0003879, CSS0006770
5. 2'-deoxycytidine + a nucleoside triphosphate => dCMP + a nucleoside diphosphate + H+ (EC 2.7.1.74; DEOXYCYTIDINE-KINASE-RXN)
   enzyme: 2'-deoxycytidine kinase, encoded by CSS0041582, CSS0024003, CSS0012164
   follows step 1
[pyrimidine deoxyribonucleotide phosphorylation]
6. ATP + dCMP => ADP + dCDP (EC 2.7.4.25, 2.7.4.14, 2.7.4.13; RXN-7913)
   enzyme: dCMP kinase, encoded by CSS0028479, CSS0012621
7. ATP + dCDP => ADP + dCTP (EC 2.7.4.6; DCDPKIN-RXN)
   no enzyme is linked to this step in the database
8. ATP + dTMP => ADP + dTDP (EC 2.7.4.12, 2.7.4.13, 2.7.4.9; DTMPKI-RXN)
   enzyme: dTMP kinase, encoded by CSS0023274, CSS0002226, CSS0025632, CSS0006967, CSS0027983, CSS0030890, CSS0031931, CSS0032491
9. ATP + dTDP => ADP + dTTP (EC 2.7.4.6; DTDPKIN-RXN)
   no enzyme is linked to this step in the database

Genes (25): CSS0011012, CSS0013498, CSS0025718, CSS0026357, CSS0009237, CSS0034089, CSS0020136, CSS0042867, CSS0000293, CSS0003824, CSS0003879, CSS0006770, CSS0041582, CSS0024003, CSS0012164, CSS0028479, CSS0012621, CSS0023274, CSS0002226, CSS0025632, CSS0006967, CSS0027983, CSS0030890, CSS0031931, CSS0032491

Identifier: PWY-7200
Pathway class: Pyrimidine Nucleotide Salvage
Sub-pathways: pyrimidine deoxyribonucleosides salvage; pyrimidine deoxyribonucleotide phosphorylation
Evidence in the reference record: computational

Summary (from the reference record of this pathway):
General Background Deoxyribonucleotides are synthesised de novo at the diphosphate level through reduction of the 2’-hydroxyl group of the corresponding ribonucleotides (see pyrimidine deoxyribonucleotides de novo biosynthesis I). This reduction is mediated by the key enzyme ribonucleoside-diphosphate reductase. The de novo synthesis of ribonucleotides is very expensive, and organisms have adapted to salvage potential precursors from their environment. Since nucleotides can not be imported into the cell due to the negative charge of the phosphate groups, salvage is limited to free bases and nucleosides. Salvage is very important for many types of organisms and cells. It has been shown that in quiescent or terminally differentiated mammalian cells, resting in the G0 phase, ribonucleotide reductase is not produced due to a block during transcription and the cells rely on salvage for deoxyribonucleotides for DNA repair [PMID 3044582, 1696835]. Similarly, the salvage pathway is the sole provider of deoxyribonucleotides to be used in DNA repair or mitochondrial DNA replication in G1 cells. Studies with the plant Arabidopsis thaliana showed that uracil salvage is necessary for early development [PMID 19563437] and that uridine salvage plays a crucial role in photoassimilate allocation and partioning [PMID 21828290]. The deoxyribonucleosides enter through the cell membrane by facilitated diffusion via a low affinity, high capacity, non-concentrative nucleoside carrier protein with a wide specificity, possessed by almost all animal cells [PMID 3048401]. The next step in the salvage pathway is the phosphorylation of the nucleosides to monophosphates. Once phosphorylation occurs, the nucleotides are trapped intracellularly due to their negative charge. About This Pathway Deoxyribonucleoside kinases salvage deoxyribonucleosides by phosphorylating them at the 5' position. The key enzymes in the salvage of pyrimidine deoxyribonucleosides are thymidine kinase (EC 2.7.1.21), (which also phosphorylates deoxyuridine) and deoxycytidine kinase (EC 2.7.1.74). This salvage pathway is well characterized in bacteria [PMID 402352], mammals [PMID 7494863], and plants [PMID 22897443]. Mammalian cells contain both of these kinases. In humans deoxycytidine kinase is encoded by the DCK gene, while two isozymes, encoded by TK1 and TK2, catalyze thymidine kinase activity [PMID 6281270, 8380161]. Arabidopsis thaliana posseses two thymidine kinase genes (TK1a and TK1b), and a broad substrate range deoxynucleoside kinase encoded by a single DNK gene that can phosphorylate both 2'-deoxyuridine and 2'-deoxycytidine [PMID 22897443]. Most eubacteria also employ this salvage pathway. However, some organisms, including Escherichia coli and Salmonella enterica enterica serovar Typhi, lack the enzyme that phosphorylates deoxycytidine. The yeast Saccharomyces cerevisiae does not have any deoxyribonucleoside kinases, and thus does not possess this pathway. In addition to these two kinases, the pathway also shows how 2'-deoxycytidine can be salvaged for the synthesis of deoxythymidine nucleotides. This is enabled by deamination to 2'-deoxyuridine, followed by phosphorylation by thymidine kinase to form dUMP. The latter can be converted directly to dTMP by the action of thymidylate synthase (EC 2.1.1.45). Once formed, the monophosphates are phosphorylated further to form the triphosphates that are required for DNA synthesis. dTMP is phosphorylated to the diphosphate form by a specific dTMP kinase (EC 2.7.4.9), while dCMP is phosphorylated in eukaryotes by the bifunctional UMP/CMP kinase (EC 2.7.4.14) and in prokaryotes by a dedicated (d)CMP kinase (EC 2.7.4.25). Both diphosphates, dUDP and dCDP, are phosphorylated to the triphosphate forms by the broad-substrate range nucleoside-diphosphate kinase (EC 2.7.4.6).
